D-tagatose 6-phosphate degradation in Sporolactobacillus inulinus CASD

Class: Carbohydrate metabolism. Proteins placed by automatic annotation (unreviewed entries).

Sub-pathway: D-glyceraldehyde 3-phosphate and glycerone phosphate from D-tagatose 6-phosphate
Step 1 of 2: tagatose-6-phosphate kinase (EC 2.7.1.144). Genes: SINU_12595 (A0A0U1QLG3), SINU_05550 (A0A0U1QQJ1)
  D-tagatofuranose 6-phosphate + ATP = D-tagatofuranose 1,6-bisphosphate + ADP + H(+) [RHEA:12420]
Step 2 of 2: tagatose-bisphosphate aldolase (EC 4.1.2.40). Genes: lacD (SINU_04655, A0A0U1QR04)
  D-tagatofuranose 1,6-bisphosphate = D-glyceraldehyde 3-phosphate + dihydroxyacetone phosphate [RHEA:22948]
